A KEGG organism pathway
Organism: Artibeus jamaicensis (Jamaican fruit-eating bat) (Eukaryotes > Animals > Mammals > Chiroptera)
Projected from a reference pathway through KEGG orthologs, so not all of it need apply to this organism.

Genes:
* GET3 (119049649): ATPase GET3 [K01551; EC 7.3.2.7, 7.3.-.-]
* SRP14 (119061227): signal recognition particle subunit SRP14 [K03104]
* SRP19 (119065105): signal recognition particle subunit SRP19 [K03105]
* 119042353: signal recognition particle subunit SRP54 [K03106; EC 3.6.5.4]
* SRP68 (119058562): signal recognition particle subunit SRP68 [K03107]
* SRP72 (119061633): signal recognition particle subunit SRP72 [K03108]
* SRP9 (119044443): signal recognition particle subunit SRP9 [K03109]
* OXA1L (119037225): YidC/Oxa1 family membrane protein insertase [K03217]
* SEC61G (119057347): protein transport protein SEC61 subunit gamma and related proteins [K07342]
* SEC61B (119045937): protein transport protein SEC61 subunit beta [K09481]
* HSPA5 (119061149): endoplasmic reticulum chaperone BiP [K09490; EC 5.6.1.10]
* SEC63 (119059377): translocation protein SEC63 [K09540]
* IMMP1L (119035340): mitochondrial inner membrane protease subunit 1 [K09647; EC 3.4.21.-]
* IMMP2L (119057350): mitochondrial inner membrane protease subunit 2 [K09648; EC 3.4.21.-]
* SEC61A1 (119045033): protein transport protein SEC61 subunit alpha [K10956]
* SEC61A2 (119056686): protein transport protein SEC61 subunit alpha [K10956]
* SRPRB (119048277): signal recognition particle receptor subunit beta [K12272]
* SEC62 (119043445): translocation protein SEC62 [K12275]
* SPCS2 (119051727): signal peptidase complex subunit 2 [K12947; EC 3.4.-.-]
* SPCS3 (119050313): signal peptidase complex subunit 3 [K12948; EC 3.4.-.-]
* SEC11A (119052140): signal peptidase I [K13280; EC 3.4.21.89]
* SEC11C (119054115): signal peptidase I [K13280; EC 3.4.21.89]
* SRPRA (119041036): signal recognition particle receptor subunit alpha [K13431]
* SGTA (119063774): small glutamine-rich tetratricopeptide repeat-containing protein alpha [K16365]
* GET1 (119048825): guided entry of tail-anchored proteins factor 1 isoform X1 [K22384]
* GET4 (119043769): Golgi to ER traffic protein 4 homolog [K23387]
* UBL4A (119053720): ubiquitin-like protein 4A [K23388]
* UBL4B (119054499): ubiquitin-like protein 4B [K23388]
* BAG6 (119053756): large proline-rich protein BAG6 isoform X1 [K23390]
* TMEM208 (119061905): transmembrane protein 208 [K27164]

This pathway is Protein export - Artibeus jamaicensis (Jamaican fruit-eating bat).
KEGG pathway ajm03060
Class: Genetic Information Processing > Folding, sorting and degradation
